One subsystem of EMBL GEMs Pedobacter heparinus DSM 2366, a genome-scale metabolic model of Pedobacter heparinus DSM 2366: 13 reactions and 10 genes.
The model file names no subsystems; reactions are grouped by the subsystem or pathway that their identifiers have in BiGG, VMH, KEGG or MetaCyc, so a group may be only a fragment of its pathway.

1. N-Acetylneuraminate pyruvate-lyase, EC 2.5.1.56
   N-Acetyl-D-mannosamine + H2O + Phosphoenolpyruvate => N-Acetylneuraminate + Phosphate  (cytosol)
   Genes: WP_015809741.1

2. Murein D,D-carboxypeptidase (murein5p3p) (periplasm), EC 3.4.16.4
   H2O + Two linked disacharide pentapeptide and tripeptide murein units (uncrosslinked, middle of chain) => D-Alanine + Two linked disacharide tetrapeptide and tripeptide murein units (uncrosslinked, middle of chain)  (periplasm)
   Genes: WP_015809455.1 or WP_015810085.1

3. Murein L,D-carboxypeptidase (murein4p3p) (periplasm), EC 3.4.17.13
   H2O + Two linked disacharide tetrapeptide and tripeptide murein units (uncrosslinked, middle of chain) => D-Alanine + Two linked disacharide tripeptide murein units (uncrosslinked, middle of chain)  (periplasm)

4. Murein polymerizing transglycosylase
   2 Undecaprenyl-diphospho-N-acetylmuramoyl-(N-acetylglucosamine)-L-ala-D-glu-meso-2,6-diaminopimeloyl-D-ala-D-ala [cytosol] => 2 H+ [cytosol] + 2 Undecaprenyl diphosphate [cytosol] + Two linked disacharide pentapeptide murein units (uncrosslinked, middle of chain) [periplasm]
   Genes: WP_012780565.1 or WP_015807737.1 or WP_015808009.1 or WP_015809134.1 or WP_081436833.1

5. Murein crosslinking transpeptidase 1A:(A2pm->D-ala) (periplasm)
   Two linked disacharide pentapeptide murein units (uncrosslinked, middle of chain) => D-Alanine + Two disacharide linked murein units, pentapeptide crosslinked tetrapeptide (A2pm->D-ala) (middle of chain)  (periplasm)
   Genes: WP_012780973.1 or WP_015807737.1 or WP_081436833.1

6. Murein D,D-carboxypeptidase (murein5px4p) (periplasm), EC 3.4.16.4
   H2O + Two disacharide linked murein units, pentapeptide crosslinked tetrapeptide (A2pm->D-ala) (middle of chain) => D-Alanine + Two disacharide linked murein units, tetrapeptide corsslinked tetrapeptide (A2pm->D-ala) (middle of chain)  (periplasm)
   Genes: WP_015809455.1 or WP_015810085.1

7. Murein crosslinking transpeptidase 1B:(A2pm->A2pm) (periplasm)
   Two linked disacharide pentapeptide murein units (uncrosslinked, middle of chain) => D-Alanyl-D-alanine + Two disacharide linked murein units, pentapeptide corsslinked tripeptide (A2pm->A2pm) (middle of chain)  (periplasm)
   Genes: WP_012780973.1 or WP_015807737.1 or WP_081436833.1

8. Murein D,D-carboxypeptidase (murein5p5p) (periplasm), EC 3.4.16.4
   H2O + Two linked disacharide pentapeptide murein units (uncrosslinked, middle of chain) => D-Alanine + Two linked disacharide pentapeptide and tetrapeptide murein units (uncrosslinked, middle of chain)  (periplasm)
   Genes: WP_015809455.1 or WP_015810085.1

9. Murein D,D-carboxypeptidase (murein5p4p) (periplasm), EC 3.4.16.4
   H2O + Two linked disacharide pentapeptide and tetrapeptide murein units (uncrosslinked, middle of chain) => D-Alanine + Two linked disacharide tetrapeptide murein units (uncrosslinked, middle of chain)  (periplasm)
   Genes: WP_015809455.1 or WP_015810085.1

10. Murein L,D-carboxypeptidase (murein4p4p) (periplasm), EC 3.4.17.13
   H2O + Two linked disacharide tetrapeptide murein units (uncrosslinked, middle of chain) => D-Alanine + Two linked disacharide tetrapeptide and tripeptide murein units (uncrosslinked, middle of chain)  (periplasm)

11. Murein polymerizing transglycosylase 2 (three linked units)
   Undecaprenyl-diphospho-N-acetylmuramoyl-(N-acetylglucosamine)-L-ala-D-glu-meso-2,6-diaminopimeloyl-D-ala-D-ala [cytosol] + Two linked disacharide pentapeptide murein units (uncrosslinked, middle of chain) [periplasm] => H+ [cytosol] + Undecaprenyl diphosphate [cytosol] + Three linked disacharide pentapeptide murein units (uncrosslinked, middle of chain) [periplasm]
   Genes: WP_012780224.1 or WP_015807737.1 or WP_015808009.1 or WP_081436833.1

12. Murein crosslinking transpeptidase 1A:(A2pm->D-ala) (periplasm)
   Three linked disacharide pentapeptide murein units (uncrosslinked, middle of chain) => 2 D-Alanine + Three disacharide linked murein units (pentapeptide crosslinked tetrapeptide (A2pm->D-ala) tetrapeptide corsslinked tetrapeptide (A2pm->D-ala)) (middle of chain)  (periplasm)
   Genes: WP_012780973.1 or WP_015807737.1 or WP_081436833.1

13. Murein D,D-carboxypeptidase (murein5px4px4p) (periplasm), EC 3.4.16.4
   H2O + Three disacharide linked murein units (pentapeptide crosslinked tetrapeptide (A2pm->D-ala) tetrapeptide corsslinked tetrapeptide (A2pm->D-ala)) (middle of chain) => D-Alanine + Three disacharide linked murein units (tetrapeptide crosslinked tetrapeptide (A2pm->D-ala) & tetrapeptide corsslinked tetrapeptide (A2pm->D-ala)) (middle of chain)  (periplasm)
   Genes: WP_015809455.1 or WP_015810085.1

Genes: WP_015809741.1, WP_012780973.1, WP_015807737.1, WP_081436833.1, WP_015809455.1, WP_015810085.1, WP_012780565.1, WP_015808009.1, WP_015809134.1, WP_012780224.1

Subsystem: Murein Biosynthesis